A KEGG organism pathway
Organism: Lelliottia sp. WB101 (Prokaryotes > Bacteria > Enterobacteria > Lelliottia)
Genes are placed on KEGG's reference pathway by orthology. The organism may not use every step.

[Reaction sequence 1]
1) D-Erythrose 4-phosphate <=> 4-Phospho-D-erythronate. D-Erythrose 4-phosphate + NAD+ + H2O <=> 4-Phospho-D-erythronate + NADH + H+ (R01825, EC 1.2.1.72). Catalysed by D-erythrose 4-phosphate dehydrogenase: DAI21_08790.
2) 4-Phospho-D-erythronate <=> 2-Oxo-3-hydroxy-4-phosphobutanoate. 4-Phospho-D-erythronate + NAD+ <=> 2-Oxo-3-hydroxy-4-phosphobutanoate + NADH + H+ (R04210, EC 1.1.1.290). Catalysed by erythronate-4-phosphate dehydrogenase: DAI21_11730.
3) 2-Oxo-3-hydroxy-4-phosphobutanoate <=> O-Phospho-4-hydroxy-L-threonine. O-Phospho-4-hydroxy-L-threonine + 2-Oxoglutarate <=> 2-Oxo-3-hydroxy-4-phosphobutanoate + L-Glutamate (R05085, EC 2.6.1.52). Catalysed by phosphoserine aminotransferase: DAI21_19200.
4) O-Phospho-4-hydroxy-L-threonine => 2-Amino-3-oxo-4-phosphonooxybutyrate. O-Phospho-4-hydroxy-L-threonine + NAD+ <=> 2-Amino-3-oxo-4-phosphonooxybutyrate + NADH + H+ (R05681, EC 1.1.1.262). Catalysed by 4-hydroxythreonine-4-phosphate dehydrogenase: pdxA (DAI21_00930).
5) 2-Amino-3-oxo-4-phosphonooxybutyrate => 3-Amino-2-oxopropyl phosphate. 2-Amino-3-oxo-4-phosphonooxybutyrate <=> 3-Amino-2-oxopropyl phosphate + CO2 (R07406, EC 1.1.1.262). Catalysed by 4-hydroxythreonine-4-phosphate dehydrogenase: pdxA.
6) 3-Amino-2-oxopropyl phosphate => Pyridoxine phosphate. 3-Amino-2-oxopropyl phosphate + 1-Deoxy-D-xylulose 5-phosphate <=> Pyridoxine phosphate + Orthophosphate + 2 H2O (R05838, EC 2.6.99.2). Catalysed by pyridoxine 5-phosphate synthase: DAI21_10820.
7) Pyridoxine phosphate => Pyridoxal phosphate. Pyridoxine phosphate + Oxygen <=> Hydrogen peroxide + Pyridoxal phosphate (R00278, EC 1.4.3.5). Catalysed by pyridoxamine 5'-phosphate oxidase: pdxH (DAI21_16770).

[Further reactions]
* O-Phospho-4-hydroxy-L-threonine => 4-Hydroxy-L-threonine. O-Phospho-4-hydroxy-L-threonine + H2O <=> 4-Hydroxy-L-threonine + Orthophosphate (R05086, EC 4.2.3.1). Catalysed by threonine synthase: DAI21_01120.
* Pyridoxine <=> Pyridoxal. Pyridoxine + NADP+ <=> Pyridoxal + NADPH + H+ (R01708, EC 1.1.1.65). Catalysed by pyridoxine 4-dehydrogenase: DAI21_16505.
* Pyridoxal => Pyridoxal phosphate. ATP + Pyridoxal <=> ADP + Pyridoxal phosphate (R00174, EC 2.7.1.35). Catalysed by pyridoxine kinase: pdxK (DAI21_11455), DAI21_16760.
* Pyridoxine <=> Pyridoxal. Pyridoxine + Oxygen <=> Pyridoxal + Hydrogen peroxide (R01711, EC 1.4.3.5). Catalysed by pyridoxamine 5'-phosphate oxidase: pdxH.
* Pyridoxine => Pyridoxine phosphate. ATP + Pyridoxine <=> ADP + Pyridoxine phosphate (R01909, EC 2.7.1.35). Catalysed by pyridoxine kinase: pdxK, DAI21_16760.
* Pyridoxamine phosphate => Pyridoxal phosphate. Pyridoxamine phosphate + H2O + Oxygen <=> Pyridoxal phosphate + Ammonia + Hydrogen peroxide (R00277, EC 1.4.3.5). Catalysed by pyridoxamine 5'-phosphate oxidase: pdxH.
* Pyridoxamine <=> Pyridoxal. Pyridoxamine + H2O + Oxygen <=> Pyridoxal + Ammonia + Hydrogen peroxide (R01710, EC 1.4.3.5). Catalysed by pyridoxamine 5'-phosphate oxidase: pdxH.
* Pyridoxamine => Pyridoxamine phosphate. ATP + Pyridoxamine <=> ADP + Pyridoxamine phosphate (R02493, EC 2.7.1.35). Catalysed by pyridoxine kinase: pdxK, DAI21_16760.

Name of this pathway: Vitamin B6 metabolism - Lelliottia sp. WB101
KEGG pathway lew00750
Class: Metabolism > Metabolism of cofactors and vitamins

[Modules complete in this genome]
* Pyridoxal phosphate biosynthesis, erythrose-4P => pyridoxal-P (M00124)
